Organism: Tractidigestivibacter scatoligenes. Proteins placed by automatic annotation (unreviewed entries).

Member: thymidylate synthase (EC 2.1.1.45). Genes: thyA (AUL39_05725, A0A100YVL0)
  dUMP + (6R)-5,10-methylene-5,6,7,8-tetrahydrofolate = 7,8-dihydrofolate + dTMP [RHEA:12104]

Pathway: dTTP biosynthesis (pyrimidine metabolism) in Tractidigestivibacter scatoligenes.
